L-tryptophan biosynthesis in Microbacterium trichothecenolyticum

Class: Amino-acid biosynthesis. Proteins placed by automatic annotation (unreviewed entries).

Sub-pathway: L-tryptophan from chorismate
Step 2 of 5: anthranilate phosphoribosyltransferase (EC 2.4.2.18). Genes: trpD (RS82_02016, A0A0M2H7G8)
  N-(5-phospho-beta-D-ribosyl)anthranilate + diphosphate = 5-phospho-alpha-D-ribose 1-diphosphate + anthranilate [RHEA:11768]
Step 4 of 5: indole-3-glycerol-phosphate synthase (EC 4.1.1.48). Genes: trpC (RS82_03861, A0A0M2H553)
  1-(2-carboxyphenylamino)-1-deoxy-D-ribulose 5-phosphate + H(+) = (1S,2R)-1-C-(indol-3-yl)glycerol 3-phosphate + CO2 + H2O [RHEA:23476]
Step 5 of 5: tryptophan synthase (EC 4.2.1.20). Genes: trpA (RS82_03859, A0A0M2H6F4), trpB (RS82_03860, A0A0M2H6S5)
  (1S,2R)-1-C-(indol-3-yl)glycerol 3-phosphate + L-serine = D-glyceraldehyde 3-phosphate + L-tryptophan + H2O [RHEA:10532]
